Organism: Armatimonas rosea. Proteins placed by automatic annotation (unreviewed entries).

Other members. Genes: HNQ39_003767 (A0A7W9SSC2)

Pathway: dTDP-L-rhamnose biosynthesis (carbohydrate biosynthesis) in Armatimonas rosea.
